One subsystem of AGORA2 Rhizobium giardinii bv giardinii H152, a genome-scale metabolic model of Rhizobium giardinii bv giardinii H152, version 2.01: 19 reactions and 23 genes.

1. aconitase (half-reaction A, Citrate hydro-lyase), EC 4.2.1.3
   Citrate <=> cis-Aconitate + H2O  (cytosol)
   Genes: unknown gene and A3AY_RS0125665

2. aconitase (half-reaction B, Isocitrate hydro-lyase), EC 4.2.1.3
   cis-Aconitate + H2O <=> Isocitrate  (cytosol)
   Genes: A3AY_RS0125665 and unknown gene

3. Isocitrate lyase, EC 4.1.3.1
   Isocitrate => glyoxylate + Succinate  (cytosol)
   Genes: A3AY_RS0103155

4. succinate dehydrogenase, EC 1.3.5.2
   FAD + Succinate <=> FADH2 + Fumarate  (cytosol)
   Genes: A3AY_RS0126090 or A3AY_RS0126095 or (A3AY_RS0126110 and A3AY_RS0126100 and unknown gene) or A3AY_RS36405

5. fumarate reductase, EC 1.3.99.1
   Fumarate + Menaquinol 8 => Menaquinone 8 + Succinate  (cytosol)
   Genes: A3AY_RS0126100 or (A3AY_RS36405 and A3AY_RS0126090 and unknown gene and A3AY_RS0126095 and unknown genes or (A3AY_RS0126100 and A3AY_RS0126110)

6. succinate dehydrogenase (irreversible), EC 1.3.5.2
   Ubiquinone-8 + Succinate => Fumarate + Ubiquinol-8  (cytosol)
   Genes: A3AY_RS0126100 or (A3AY_RS0126095 and A3AY_RS0126090 and unknown gene and A3AY_RS36405 and unknown genes or (A3AY_RS0126100 and A3AY_RS0126110)

7. fumarate reductase, EC 1.3.99.1
   2-Demethylmenaquinol 8 + Fumarate => 2-Demethylmenaquinone 8 + Succinate  (cytosol)
   Genes: A3AY_RS0126100 or unknown genes and A3AY_RS36405 and A3AY_RS0126095 and unknown gene and A3AY_RS0126090) or (A3AY_RS0126110 and A3AY_RS0126100)

8. succinyl-CoA synthetase (ADP-forming), EC 6.2.1.5
   ATP + CoA + Succinate <=> ADP + phosphate + Succinyl-CoA  (cytosol)
   Genes: (A3AY_RS0119015 or A3AY_RS0132630 or A3AY_RS0126130) and (A3AY_RS0132635 or A3AY_RS0126135 or A3AY_RS0119010)

9. succinyl-CoA:enzyme N6-(dihydrolipoyl)lysine S-succinyltransferase, irreversible
   dihydrolipoamide + Succinyl-CoA => S-Succinyldihydrolipoamide + CoA  (cytosol)
   Genes: A3AY_RS0126150

10. 3-Carboxy-1-hydroxypropyl-ThPP:lipoamide, EC 1.2.4.2
   3-Carboxy-1-hydroxypropyl-ThPP + lipoamide <=> S-Succinyldihydrolipoamide + Thiamine diphosphate  (cytosol)
   Genes: A3AY_RS0126140

11. 2-oxoglutarate dehydrogenase, EC 1.2.4.2
   2-Oxoglutarate + H+ + Thiamine diphosphate => 3-Carboxy-1-hydroxypropyl-ThPP + CO2  (cytosol)
   Genes: A3AY_RS0126140

12. fumarate reductase, EC 1.3.99.1
   Fumarate + Ubiquinol-8 => Ubiquinone-8 + Succinate  (cytosol)

13. Fumarase, EC 4.2.1.2
   Fumarate + H2O <=> L-malate  (cytosol)
   Genes: A3AY_RS0127450 or A3AY_RS0105175

14. Malate Dehydrogenase, EC 1.1.1.299, 1.1.1.37
   L-malate + NAD+ <=> H+ + NADH + Oxaloacetate  (cytosol)
   Genes: A3AY_RS0117070 or A3AY_RS0126125

15. Oxaloacetate synthase, reversible, EC 2.3.3.1, 2.3.3.3, 4.1.3.7
   Citrate + CoA + H+ <=> Acetyl-CoA + H2O + Oxaloacetate  (cytosol)
   Genes: A3AY_RS0108280

16. phosphoenolpyruvate carboxykinase, EC 4.1.1.49
   ATP + Oxaloacetate <=> ADP + CO2 + Phosphoenolpyruvate  (cytosol)
   Genes: A3AY_RS0118355

17. malic enzyme (NAD), EC 1.1.1.38
   L-malate + NAD+ => CO2 + NADH + Pyruvate  (cytosol)
   Genes: A3AY_RS0105285

18. Citrate Lyase, EC 4.1.3.6
   Citrate => Acetate + Oxaloacetate  (cytosol)
   Genes: A3AY_RS0127440

19. succinate dehyrdogenase, EC 1.3.99.1
   FADH2 + Ubiquinone-8 <=> FAD + Ubiquinol-8  (cytosol)
   Genes: (A3AY_RS0126100 and A3AY_RS0126110) or A3AY_RS0126090 or A3AY_RS0126095

Subsystem: Citric acid cycle